Organism: Eucalyptus grandis

Inferred computationally, by protein orthology, from the curated rice pathway; names of forms and residue numbers follow that pathway's proteins.

Steps:

1. Lysine decarboxylase
Inputs: L-Lys
Outputs: CO2 + cadaverine
Takes place in: cytosol
Enzyme or catalyst: LOC104436011, lysine decarboxylase activity (EC 4.1.1.18)
Where:
  L-Lys = L-lysinium(1+)

Genes (1): LOC104436011

These steps make up the pathway: Lysine degradation I
Plant Reactome R-EGR-1119446; GO: L-lysine catabolic process (GO:0019477)

Parent pathway: Amino acid catabolism